Mureine biosynthesis in Casimicrobium huifangae SJ-1

Genome GCF_009746125.1 (Betaproteobacteria); 10 of 11 orthologous groups present.

- MurA, UDP-N-acetylglucosamine enolpyruvyl transferase (COG0766; EC 2.5.1.7): FKL89_RS15940 (WP_156863739.1, 420 aa)
  phosphoenolpyruvate + UDP-N-acetyl-alpha-D-glucosamine = UDP-N-acetyl-3-O-(1-carboxyvinyl)-alpha-D-glucosamine + phosphate
- MurB, UDP-N-acetylmuramate dehydrogenase (COG0812; 1.3.1.98): FKL89_RS05300 (WP_156861777.1, 352 aa)
  UDP-N-acetyl-alpha-D-muramate + NADP(+) = UDP-N-acetyl-3-O-(1-carboxyvinyl)-alpha-D-glucosamine + NADPH + H(+)
- MurC, UDP-N-acetylmuramate-alanine ligase (COG0773; EC 6.3.2.8): FKL89_RS04460 (WP_156861631.1, 467 aa), FKL89_RS16875 (WP_156863900.1, 453 aa)
  UDP-N-acetyl-alpha-D-muramate + L-alanine + ATP = UDP-N-acetyl-alpha-D-muramoyl-L-alanine + ADP + phosphate + H(+)
- MurD, UDP-N-acetylmuramoylalanine-D-glutamate ligase (COG0771; EC 6.3.2.9): FKL89_RS04445 (WP_156861628.1, 468 aa)
  UDP-N-acetyl-alpha-D-muramoyl-L-alanine + D-glutamate + ATP = UDP-N-acetyl-alpha-D-muramoyl-L-alanyl-D-glutamate + ADP + phosphate + H(+)
- MurE, UDP-N-acetylmuramyl tripeptide synthase (COG0769; EC 6.3.2.13): FKL89_RS04430 (WP_156861625.1, 500 aa)
  UDP-N-acetyl-alpha-D-muramoyl-L-alanyl-D-glutamate + meso-2,6-diaminopimelate + ATP = UDP-N-acetyl-alpha-D-muramoyl-L-alanyl-gamma-D-glutamyl-meso-2,6-diaminopimelate + ADP + phosphate + H(+)
- MurF, UDP-N-acetylmuramyl pentapeptide synthase (COG0770; EC 6.3.2.10): FKL89_RS04435 (WP_156861626.1, 483 aa)
  UDP-N-acetyl-alpha-D-muramoyl-L-alanyl-gamma-D-glutamyl-L-lysine + D-alanyl-D-alanine + ATP = UDP-N-acetyl-alpha-D-muramoyl-L-alanyl-gamma-D-glutamyl-L-lysyl-D-alanyl-D-alanine + ADP + phosphate + H(+)
- Rfe, UDP-N-acetylmuramyl pentapeptide phosphotransferase/UDP-N-acetylglucosamine-1-phosphate transferase (COG0472; EC 2.7.8.13): FKL89_RS04440 (WP_156861627.1, 384 aa), FKL89_RS08195 (WP_156862296.1, 370 aa)
  UDP-N-acetyl-alpha-D-muramoyl-L-alanyl-gamma-D-glutamyl-L-lysyl-D-alanyl-D-alanine + di-trans,octa-cis-undecaprenyl phosphate = Mur2Ac(oyl-L-Ala-gamma-D-Glu-L-Lys-D-Ala-D-Ala)-di-trans,octa-cis-undecaprenyl diphosphate + UMP
- MurG, UDP-N-acetylglucosamine:LPS N-acetylglucosamine transferase (COG0707; EC 2.4.1.227): FKL89_RS04455 (WP_156861630.1, 376 aa)
  Mur2Ac(oyl-L-Ala-gamma-D-Glu-L-Lys-D-Ala-D-Ala)-di-trans,octa-cis-undecaprenyl diphosphate + UDP-N-acetyl-alpha-D-glucosamine = beta-D-GlcNAc-(1->4)-Mur2Ac(oyl-L-Ala-gamma-D-Glu-L-Lys-D-Ala-D-Ala)-di-trans,octa-cis-undecaprenyl diphosphate + UDP + H(+)
- DdlA, D-alanine-D-alanine ligase (COG1181; EC 6.3.2.4): FKL89_RS07065 (WP_156862092.1, 340 aa)
  2 D-alanine + ATP = D-alanyl-D-alanine + ADP + phosphate + H(+)
- Alr, Alanine racemase (COG0787; EC 5.1.1.1): FKL89_RS05275 (WP_156861774.1, 366 aa)
  L-alanine = D-alanine
Not found in this genome: MurI (COG0796)
